Organism: Trinickia caryophylli. Proteins placed by automatic annotation (unreviewed entries).

Sub-pathway: sulfite from sulfate
Step 2 of 3: adenylyl-sulfate kinase (EC 2.7.1.25). Genes: SAMN06295900_101396 (A0A1X7CIP2), cysC (SAMN06295900_105259, A0A1X7EEX7), cysC (SAMN06295900_1275, A0A1X7HA58)
  adenosine 5'-phosphosulfate + ATP = 3'-phosphoadenylyl sulfate + ADP + H(+) [RHEA:24152]

Pathway: hydrogen sulfide biosynthesis (sulfur metabolism) in Trinickia caryophylli.
